Organism: Fluviicola taffensis DSM 16823, genome GCF_000194605.1 (Bacteroidota); 2 of 2 orthologous groups of one pathway present.

- AdhE, Succinate-semialdehyde dehydrogenase (COG1012; EC 1.2.1.16): FLUTA_RS05525 (WP_013685874.1, 690 aa), FLUTA_RS06435 (WP_013686050.1, 518 aa), FLUTA_RS07025 (WP_013686165.1, 480 aa), FLUTA_RS09640 (WP_013686683.1, 500 aa), FLUTA_RS09645 (WP_013686684.1, 293 aa), FLUTA_RS12030 (WP_013687153.1, 542 aa), FLUTA_RS12345 (WP_013687218.1, 519 aa), FLUTA_RS15435 (WP_013687830.1, 454 aa)
  (1) succinate semialdehyde + NADP(+) + H2O = succinate + NADPH + 2 H(+). (2) succinate semialdehyde + NAD(+) + H2O = succinate + NADH + 2 H(+)
- PutA, Proline dehydrogenase (COG0506; EC 1.5.5.2): FLUTA_RS14665 (WP_013687675.1, 391 aa)
  L-proline + a quinone = (S)-1-pyrroline-5-carboxylate + a quinol + H(+)

Pathway or system: Proline degradation.
